Organism: Haliscomenobacter hydrossis DSM 1100. Proteins placed by automatic annotation (unreviewed entries).

Other members. Genes: Halhy_3042 (F4L6S4)

Pathway: L-ascorbate biosynthesis (cofactor biosynthesis) in Haliscomenobacter hydrossis DSM 1100.
